One carbon pool by folate in Hominisplanchenecus faecis
Subsystem of 2885351.3 (emmamglass/ProbioticsAndWomensHealth), a genome-scale metabolic model of Hominisplanchenecus faecis. It holds 16 reactions and 16 genes.
The model file names no subsystems; reactions are grouped by the subsystem or pathway that their identifiers have in BiGG, VMH, KEGG or MetaCyc, so a group may be only a fragment of its pathway.
The model names genes by KEGG entries, such as ttr:Tter_0694. These are probably homologs, not this organism's own genes.

1. 5-Formyltetrahydrofolate:L-glutamate N-formiminotransferase, EC 2.1.2.5
   L-Glutamate + 5-Formyltetrahydrofolate → Tetrahydrofolate + N-Formyl-L-glutamate + H+  (cytosol)
   Genes: ttr:Tter_0694

2. 10-Formyltetrahydrofolate:L-methionyl-tRNA N-formyltransferase, EC 2.1.2.9
   L-Methionyl-tRNA + 10-Formyltetrahydrofolate ⇌ N-Formylmethionyl-tRNA + H+ + Tetrahydrofolate  (cytosol)
   Genes: bprs:CK3_28690 or exm:U719_10860 or eat:EAT1b_2867 or srb:P148_SR1C001G0826

3. N2-Formyl-N1-(5-phospho-D-ribosyl)glycinamide formyltransferase, EC 2.1.2.2
   N-Formyl-GAR + 2 H+ + Tetrahydrofolate ⇌ GAR + H2O + 5-10-Methenyltetrahydrofolate  (cytosol)
   Genes: blau:DQQ01_11515

4. 5-Formiminotetrahydrofolate ammonia-lyase (cyclizing), EC 4.3.1.4
   5-Formiminotetrahydrofolate + 2 H+ ⇌ NH3 + 5-10-Methenyltetrahydrofolate  (cytosol)
   Genes: ttr:Tter_0694

5. Methenyltetrahydrofolate Cyclohydrolase, EC 3.5.4.9
   H+ + 10-Formyltetrahydrofolate ⇌ H2O + 5-10-Methenyltetrahydrofolate  (cytosol)
   Genes: bhan:CGC63_07930

6. Methylenetetrahydrofolate Dehydrogenase (Nadp+), EC 1.5.1.5
   NADPH + 5-10-Methenyltetrahydrofolate ⇌ NADP + 5-10-Methylenetetrahydrofolate  (cytosol)
   Genes: bhan:CGC63_07930

7. 5-Methyltetrahydrofolate:Nad+ Oxidoreductase, EC 1.5.1.20
   5-10-Methylenetetrahydrofolate + NADH + H+ ⇌ 5-Methyltetrahydrofolate + NAD  (cytosol)
   Genes: blab:EYS05_16745 or gpa:GPA_07170 or bbar:RHAL1_02630

8. 5,10-methylenetetrahydrofolate reductase (FADH)-(NADP), EC 1.5.1.20
   NADPH + H+ + 5-10-Methylenetetrahydrofolate ⇌ NADP + 5-Methyltetrahydrofolate  (cytosol)
   Genes: blab:EYS05_16745 or gpa:GPA_07170 or bbar:RHAL1_02630

9. 5,6,7,8-Tetrahydrofolate:Nadp+ Oxidoreductase, EC 1.5.1.3
   Folate + 2 NADPH + 2 H+ ⇌ 2 NADP + Tetrahydrofolate  (cytosol)
   Genes: magq:MGMAQ_1565 or rum:CK1_00420

10. 5,6,7,8-tetrahydrofolate:NADP+ oxidoreductase, EC 1.5.1.3
   NADP + Tetrahydrofolate ⇌ NADPH + H+ + Dihydrofolate  (cytosol)
   Genes: magq:MGMAQ_1565 or rum:CK1_00420

11. Dihydrofolate:NAD+ oxidoreductase, EC 1.5.1.3
   NAD + Dihydrofolate ⇌ NADH + H+ + Folate  (cytosol)
   Genes: magq:MGMAQ_1565 or rum:CK1_00420

12. 5,6,7,8-Tetrahydrofolate:NAD+ oxidoreductase, EC 1.5.1.3
   2 NAD + Tetrahydrofolate ⇌ 2 NADH + 2 H+ + Folate  (cytosol)
   Genes: magq:MGMAQ_1565 or rum:CK1_00420

13. Dihydrofolate:NADP+ oxidoreductase, EC 1.5.1.3
   NADP + Dihydrofolate ⇌ NADPH + H+ + Folate  (cytosol)
   Genes: magq:MGMAQ_1565 or rum:CK1_00420

14. 5,6,7,8-Tetrahydrofolate:NAD+ oxidoreductase, EC 1.5.1.3
   NADH + H+ + Dihydrofolate ⇌ NAD + Tetrahydrofolate  (cytosol)
   Genes: magq:MGMAQ_1565 or rum:CK1_00420

15. Formate--Tetrahydrofolate Ligase, EC 6.3.4.3
   ATP + Formate + Tetrahydrofolate ⇌ ADP + Phosphate + 10-Formyltetrahydrofolate  (cytosol)
   Genes: rob:CK5_32720 or asac:ATHSA_0965

16. 5-Formyltetrahydrofolate Cyclo-Ligase, EC 6.3.3.2
   ATP + 5-Formyltetrahydrofolate → ADP + Phosphate + 5-10-Methenyltetrahydrofolate  (cytosol)
   Genes: blau:DQQ01_09205 or rum:CK1_06990

Genes: ttr:Tter_0694, blab:EYS05_16745, gpa:GPA_07170, bbar:RHAL1_02630, bprs:CK3_28690, exm:U719_10860, eat:EAT1b_2867, srb:P148_SR1C001G0826, blau:DQQ01_09205, rum:CK1_06990, blau:DQQ01_11515, bhan:CGC63_07930, magq:MGMAQ_1565, rum:CK1_00420, rob:CK5_32720, asac:ATHSA_0965